One subsystem of phaeogem Aureococcus anophagefferens, a genome-scale metabolic model of Aureococcus anophagefferens: 5 reactions and 20 genes.

1. RXN-12797
   a [glycerolipid](7Z,10Z,13Z,16Z,19Z)-docosapentaenoate + dioxygen + 2 a ferrocytochrome b5 + 2 H+ -> a [glycerolipid]-(4Z,7Z,10Z,13Z,16Z,19Z)-docosahexaenoate + 2 a ferricytochrome b5 + 2 H2O  (cytosol)
   Genes: EGB12866 and EGB02321

2. RXN-13443
   (5Z,8Z,11Z,14Z,17Z)-3-oxodocosapentaenoyl-CoA + NAD(P)H + H+ -> (3R,5Z,8Z,11Z,14Z,17Z)-3-hydroxydocosapentaenoyl-CoA + NAD(P)+  (cytosol)
   Genes: (EGB04436) or (EGB07206) or (EGB03206) or (EGB12472) or (EGB09646) or (EGB06348)

3. RXN-13444
   (3R,5Z,8Z,11Z,14Z,17Z)-3-hydroxydocosapentaenoyl-CoA -> (2E,7Z,10Z,13Z,16Z,19Z)-docosahexaenoyl-CoA + H2O  (cytosol)
   Genes: (EGB10245 and EGB07204) or (EGB06092)

4. RXN-13445
   (2E,7Z,10Z,13Z,16Z,19Z)-docosahexaenoyl-CoA + a reduced two electron carrier -> (7Z,10Z,13Z,16Z,19Z)-docosapentaenoyl-CoA + an oxidized electron carrier  (cytosol)
   Genes: (EGB03883 and EGB08615) or (EGB05153) or (EGB03161)

5. RXN-17688
   a [glycerolipid]-(5Z,8Z,11Z,14Z,17Z)-icosapentaenoate + CoA <-> (5Z,8Z,11Z,14Z,17Z)-icosapentaenoyl-CoA + a glycerolipid  (cytosol)
   Genes: (EGB08865) or (EGB08864) or (EGB13049) or (EGB10013) or (EGB09348)

Genes: EGB12866, EGB02321, EGB04436, EGB07206, EGB03206, EGB12472, EGB09646, EGB06348, EGB10245, EGB07204, EGB06092, EGB03883, EGB08615, EGB05153, EGB03161, EGB08865, EGB08864, EGB13049, EGB10013, EGB09348

Subsystem: docosahexaenoate biosynthesis I (lower eukaryotes)